One subsystem of phaeogem Hapterophycus canaliculatus MALE, a genome-scale metabolic model of Hapterophycus canaliculatus: 5 reactions and 20 genes.

- 3-dehydroquinate <=> H2O + 3-dehydroshikimate in the cytosol. 3-Dehydroquinate hydro-lyase, encoded by (H_canaliculatus_M_contigs40079_1_1 and H_canaliculatus_M_contigs10706_3_1) or (H_canaliculatus_M_contigs30428_3_1) or (H_canaliculatus_M_contigs32331_1_1) or (H_canaliculatus_M_contigs10706_3_1) or (H_canaliculatus_M_contigs62316_1_1) or (H_canaliculatus_M_contigs32331_1_1 and H_canaliculatus_M_contigs2185_1_2 and H_canaliculatus_M_contigs62316_1_1 and H_canaliculatus_M_contigs51092_1_2 and H_canaliculatus_M_contigs2185_2_1) or (H_canaliculatus_M_contigs51092_1_2 and H_canaliculatus_M_contigs32331_1_1).
- H+ + 3-dehydroshikimate + NADPH => shikimate + NADP+ in the cytosol. Shikimate:NADP+ 5-oxidoreductase, encoded by (H_canaliculatus_M_contigs40079_1_1 and H_canaliculatus_M_contigs10706_3_1) or (H_canaliculatus_M_contigs10706_3_1) or (H_canaliculatus_M_contigs30428_3_1).
- shikimate + ATP => H+ + shikimate 3-phosphate + ADP in the cytosol. ATP:shikimate 3-phosphotransferase, encoded by (H_canaliculatus_M_contigs10706_3_1) or (H_canaliculatus_M_contigs9486_1_1) or (H_canaliculatus_M_contigs30428_3_1) or (H_canaliculatus_M_contigs40079_1_1 and H_canaliculatus_M_contigs10706_3_1) or (H_canaliculatus_M_contigs12861_1_1) or (H_canaliculatus_M_contigs12861_1_1 and H_canaliculatus_M_contigs9486_1_1).
- shikimate 3-phosphate + phosphoenolpyruvate <=> phosphate + 5-enolpyruvoyl-shikimate 3-phosphate in the cytosol. Phosphoenolpyruvate:3-phosphoshikimate, encoded by (H_canaliculatus_M_contigs16611_1_1) or (H_canaliculatus_M_contigs10706_3_1) or (H_canaliculatus_M_contigs40079_1_1 and H_canaliculatus_M_contigs10706_3_1) or (H_canaliculatus_M_contigs15671_1_1 and H_canaliculatus_M_contigs21932_1_1) or (H_canaliculatus_M_contigs30428_3_1) or (H_canaliculatus_M_contigs34423_1_1 and H_canaliculatus_M_contigs15671_1_1 and H_canaliculatus_M_contigs21932_1_1 and H_canaliculatus_M_contigs16611_1_1) or (H_canaliculatus_M_contigs34423_1_1 and H_canaliculatus_M_contigs16611_1_1) or (H_canaliculatus_M_contigs47924_1_1 and H_canaliculatus_M_contigs13005_1_1) or (H_canaliculatus_M_contigs15671_1_1).
- 5-enolpyruvoyl-shikimate 3-phosphate => chorismate + phosphate in the cytosol. 5-O-(1-Carboxyvinyl)-3-phosphoshikimate phosphate-lyase, encoded by (H_canaliculatus_M_contigs3496_1_1 and H_canaliculatus_M_contigs1139_2_1) or (H_canaliculatus_M_contigs2680_2_1) or (H_canaliculatus_M_contigs1139_2_1) or (H_canaliculatus_M_contigs3496_1_1) or (H_canaliculatus_M_contigs52005_1_1).

Subsystem: chorismate biosynthesis from 3-dehydroquinate